Oxidative Phosphorylation in Fulvimarina manganoxydans CGMCC 1 10972
Subsystem of EMBL GEMs Fulvimarina manganoxydans CGMCC 1 10972, a genome-scale metabolic model of Fulvimarina manganoxydans CGMCC 1 10972. It holds 21 reactions and 29 genes.
The model file names no subsystems; reactions are grouped by the subsystem or pathway that their identifiers have in BiGG, VMH, KEGG or MetaCyc, so a group may be only a fragment of its pathway.

1. Cytochrome oxidase bd (ubiquinol-8: 2 protons) (periplasm) (CYTBDpp)
   2 H+ [cytosol] + 0.5 O2 [cytosol] + Ubiquinol-8 [cytosol] → H2O [cytosol] + Ubiquinone-8 [cytosol] + 2 H+ [periplasm]
   Genes: WP_084412884.1 and WP_084412906.1

2. Cytochrome oxidase bo3 (ubiquinol-8: 2.5 protons) (CYTBO3)
   2.5 H+ [cytosol] + 0.5 O2 [cytosol] + Ubiquinol-8 [cytosol] → H2O [cytosol] + Ubiquinone-8 [cytosol] + 2.5 H+ [extracellular space]
   Genes: WP_084411763.1 and WP_084411764.1 and WP_084411765.1 and WP_084411766.1

3. Cytochrome oxidase bo3 (ubiquinol-8: 4 protons) (periplasm) (CYTBO3_4pp)
   4 H+ [cytosol] + 0.5 O2 [cytosol] + Ubiquinol-8 [cytosol] → H2O [cytosol] + Ubiquinone-8 [cytosol] + 4 H+ [periplasm]
   Genes: WP_084411763.1 and WP_084411764.1 and WP_084411765.1 and WP_084411766.1

4. Glycerol-3-phosphate dehydrogenase (ubiquinone-8) (G3PD5)
   Glycerol 3-phosphate + Ubiquinone-8 → Dihydroxyacetone phosphate + Ubiquinol-8  (cytosol)
   Genes: WP_084411922.1

5. Glucose dehydrogenase (ubiquinone-8 as acceptor) (GLCDe)
   Ubiquinone-8 [cytosol] + D-Glucose [extracellular space] + H2O [extracellular space] → Ubiquinol-8 [cytosol] + D-Gluconate [extracellular space] + H+ [extracellular space]
   Genes: WP_084412904.1

6. Glucose dehydrogenase (ubiquinone-8 as acceptor) (periplasm) (GLCDpp)
   Ubiquinone-8 [cytosol] + D-Glucose [periplasm] + H2O [periplasm] → Ubiquinol-8 [cytosol] + D-Gluconate [periplasm] + H+ [periplasm]
   Genes: WP_084410342.1 or WP_084411285.1 or WP_084412904.1

7. L-Lactate dehydrogenase (ubiquinone) (L_LACD2), EC 1.1.2.3
   L-Lactate + Ubiquinone-8 → Pyruvate + Ubiquinol-8  (cytosol)
   Genes: WP_084409634.1 and WP_084409635.1 and WP_084410377.1

8. L-Lactate dehydrogenase (menaquinone) (L_LACD3), EC 1.1.2.3
   L-Lactate + Menaquinone 8 → Menaquinol 8 + Pyruvate  (cytosol)
   Genes: WP_084409634.1 and WP_084409635.1 and WP_084410377.1

9. NADH dehydrogenase (menaquinone-8 & 0 protons) (NADH10)
   H+ + Menaquinone 8 + NADH → Menaquinol 8 + NAD+  (cytosol)
   Genes: WP_084409423.1 or WP_084412835.1

10. NADH dehydrogenase (ubiquinone-8 ) (NADH5)
   H+ + NADH + Ubiquinone-8 → NAD+ + Ubiquinol-8  (cytosol)
   Genes: WP_084409244.1 or WP_084412835.1

11. NADH dehydrogenase (demethylmenaquinone-8 & 0 protons) (NADH9)
   2-Demethylmenaquinone 8 + H+ + NADH → 2-Demethylmenaquinol 8 + NAD+  (cytosol)
   Genes: WP_084412835.1

12. NADPH Quinone Reductase (Ubiquinone-8) (NADPHQR2)
   H+ + NADPH + Ubiquinone-8 → NADP+ + Ubiquinol-8  (cytosol)
   Genes: WP_084409885.1

13. NADPH Quinone Reductase (Menaquinone-8) (NADPHQR3)
   H+ + Menaquinone 8 + NADPH → Menaquinol 8 + NADP+  (cytosol)
   Genes: WP_084409423.1

14. NAD transhydrogenase (NADTRHD), EC 1.6.1.3
   NAD+ + NADPH → NADH + NADP+  (cytosol)
   Genes: WP_084410942.1 and WP_084411035.1

15. Nitrite Reductase (NADH) (NTRIR2x), EC 1.7.1.4
   5 H+ + 3 NADH + Nitrite → 2 H2O + 3 NAD+ + Ammonium  (cytosol)
   Genes: WP_084408235.1 and WP_084408236.1

16. QRr
   H+ + NADPH + Ubiquinone → NADP+ + Ubiquinol  (cytosol)
   Genes: WP_084408467.1

17. NAD(P) transhydrogenase (THD2), EC 1.6.1.1
   NADH [cytosol] + NADP+ [cytosol] + 2 H+ [extracellular space] → 2 H+ [cytosol] + NAD+ [cytosol] + NADPH [cytosol]
   Genes: WP_084410942.1 and WP_084411035.1

18. NAD(P) transhydrogenase (periplasm) (THD2pp), EC 1.6.1.1
   NADH [cytosol] + NADP+ [cytosol] + 2 H+ [periplasm] → 2 H+ [cytosol] + NAD+ [cytosol] + NADPH [cytosol]
   Genes: WP_084410942.1 and WP_084411035.1

19. Thioredoxin reductase (NADPH) (TRDR), EC 1.8.1.9
   H+ + NADPH + Oxidized thioredoxin → NADP+ + Reduced thioredoxin  (cytosol)
   Genes: WP_084410255.1 or WP_084412002.1 or (WP_084408338.1 and WP_084412002.1)

20. CYO1a
   2 H+ [cytosol] + 2 Ferricytochrome c [cytosol] + Ubiquinol [cytosol] → 2 H+ [extracellular space] + 2 Ferrocytochrome c C42H53FeN8O6S2 [cytosol] + Ubiquinone [cytosol]

21. CYO1b
   0.5 O2 + 2 Ferrocytochrome c C42H53FeN8O6S2 → H2O + 2 Ferricytochrome c  (cytosol)
   Genes: WP_084410640.1 and WP_084412142.1 and WP_084412143.1 and WP_084412146.1

Genes: WP_084410640.1, WP_084412142.1, WP_084412143.1, WP_084412146.1, WP_084412884.1, WP_084412906.1, WP_084411763.1, WP_084411764.1, WP_084411765.1, WP_084411766.1, WP_084411922.1, WP_084412904.1, WP_084410342.1, WP_084411285.1, WP_084409634.1, WP_084409635.1, WP_084410377.1, WP_084409423.1, WP_084412835.1, WP_084409244.1, WP_084409885.1, WP_084410942.1, WP_084411035.1, WP_084408235.1, WP_084408236.1, WP_084408467.1, WP_084410255.1, WP_084412002.1, WP_084408338.1